MapMan bin: Cell division > cell cycle organisation > chromosome segregation > centromere assembly and maintenance > chromosome passenger complex (CPC) > component BORR
Species: Glycine max
Database: MapMan bin assignment (MapMan store resource 533)
Identifier: 13.2.3.2.1.3
Parent bin: Cell division > cell cycle organisation > chromosome segregation > centromere assembly and maintenance > chromosome passenger complex (CPC)

Genes assigned to this bin (2):
- LOC100807790 (uncharacterized LOC100807790)
- LOC100779146 (uncharacterized LOC100779146)
